Organism: Dromas ardeola. Proteins placed by automatic annotation (unreviewed entries).

Sub-pathway: AMP from IMP
Step 1 of 2: adenylosuccinate synthase (EC 6.3.4.4). Genes: Adssl1a (DROARD_R07896, A0A7K5X6M7)
  IMP + L-aspartate + GTP = N(6)-(1,2-dicarboxyethyl)-AMP + GDP + phosphate + 2 H(+) [RHEA:15753]
Step 2 of 2: adenylosuccinate lyase (EC 4.3.2.2). Genes: Adsl (DROARD_R06768, A0A7K5XY35)
  (2S)-2-[5-amino-1-(5-phospho-beta-D-ribosyl)imidazole-4-carboxamido]succinate = 5-amino-1-(5-phospho-beta-D-ribosyl)imidazole-4-carboxamide + fumarate [RHEA:23920]
  N(6)-(1,2-dicarboxyethyl)-AMP = fumarate + AMP [RHEA:16853]

Pathway: AMP biosynthesis via de novo pathway (purine metabolism) in Dromas ardeola.
